One subsystem of Gut microbiome atlas model msp_0476, a genome-scale metabolic model of Muribaculaceae bacterium sp5 (metagenomic species pangenome msp_0476): 8 reactions.
The model file names no subsystems; reactions are grouped by the subsystem or pathway that their identifiers have in BiGG, VMH, KEGG or MetaCyc, so a group may be only a fragment of its pathway.

1. ATP:D-glucose 6-phosphotransferase, EC 2.7.1.1, 2.7.1.2
   ATP + D-Glucose → ADP + D-glucose-6-phosphate  (cytosol)

2. 1D-myo-inositol-3-phosphate lyase (isomerizing), EC 5.5.1.4
   D-glucose-6-phosphate ⇌ Inositol 3-phosphate  (cytosol)

3. 1D-myo-Inositol 3-phosphate phosphahydrolase, EC 3.1.3.25
   H2O + Inositol 3-phosphate → Phosphate + H+ + L-Inositol  (cytosol)

4. myo-Inositol:NAD+ 2-oxidoreductase, EC 1.1.1.18
   NADH + H+ + 2-Inosose → NAD + L-Inositol  (cytosol)

5. dTTP:alpha-D-glucose-1-phosphate thymidylyltransferase, EC 2.7.7.24, 2.7.7.33
   Glucose-1-phosphate + TTP ⇌ PPi + dTDPglucose  (cytosol)

6. dTDPglucose 4,6-hydro-lyase, EC 4.2.1.46
   dTDPglucose → H2O + dTDP-4-oxo-6-deoxy-D-glucose  (cytosol)

7. dTDP-4-dehydro-6-deoxy-D-glucose 3,5-epimerase, EC 5.1.3.13
   dTDP-4-oxo-6-deoxy-D-glucose ⇌ dTDP-4-oxo-L-rhamnose  (cytosol)

8. dTDP-6-deoxy-L-mannose:NADP+ 4-oxidoreductase, EC 1.1.1.133
   NADPH + H+ + dTDP-4-oxo-L-rhamnose → NADP + dTDP-rhamnose  (cytosol)

Subsystem: Streptomycin biosynthesis